Lipoprotein biosynthesis (diacylglyceryl transfer) in Muricoccus pecuniae

Class: Protein modification. Proteins placed by automatic annotation (unreviewed entries).

Member: phosphatidylglycerol--prolipoprotein diacylglyceryl transferase (EC 2.5.1.145). Genes: lgt (FHS87_002713, A0A840YEN4)
  L-cysteinyl-[prolipoprotein] + a 1,2-diacyl-sn-glycero-3-phospho-(1'-sn-glycerol) = an S-1,2-diacyl-sn-glyceryl-L-cysteinyl-[prolipoprotein] + sn-glycerol 1-phosphate + H(+) [RHEA:56712]
